N-acetylneuraminate degradation in Nonomuraea wenchangensis

Class: Amino-sugar metabolism. Proteins placed by automatic annotation (unreviewed entries).

Sub-pathway: D-fructose 6-phosphate from N-acetylneuraminate
Step 3 of 5: N-acylglucosamine-6-phosphate 2-epimerase (EC 5.1.3.9). Genes: nanE (SAMN05421811_107470, A0A1I0KDA6)
  an N-acyl-D-glucosamine 6-phosphate = an N-acyl-D-mannosamine 6-phosphate [RHEA:23932]
